# Glycolysis / Gluconeogenesis - Shewanella polaris
KEGG pathway spol00010
Organism: Shewanella polaris (Prokaryotes > Bacteria > other Gammaproteobacteria > Shewanella)
Derived from the reference map by orthology, which does not show that the pathway is active here.
Class: Metabolism > Carbohydrate metabolism

Glycolysis is the process of converting glucose into pyruvate and generating small amounts of ATP (energy) and NADH (reducing power). It is a central pathway that produces important precursor metabolites: six-carbon compounds of glucose-6P and fructose-6P and three-carbon compounds of glycerone-P, glyceraldehyde-3P, glycerate-3P, phosphoenolpyruvate, and pyruvate. Acetyl-CoA, another important precursor metabolite, is produced by oxidative decarboxylation of pyruvate. When the enzyme genes of this pathway are examined in completely sequenced genomes, the reaction steps of three-carbon compounds from glycerone-P to pyruvate form a conserved core module, which is found in almost all organisms and which sometimes contains operon structures in bacterial genomes. Gluconeogenesis is a synthesis pathway of glucose from noncarbohydrate precursors. It is essentially a reversal of glycolysis with minor variations of alternative paths.

Gluconeogenesis, oxaloacetate => fructose-6P (module M00003, complete in this genome):
1) Oxaloacetate => Phosphoenolpyruvate. ATP + Oxaloacetate <=> ADP + Phosphoenolpyruvate + CO2 (R00341, EC 4.1.1.49). Catalysed by phosphoenolpyruvate carboxykinase (ATP): FH971_19170.
2) Phosphoenolpyruvate <=> 2-Phospho-D-glycerate. 2-Phospho-D-glycerate <=> Phosphoenolpyruvate + H2O (R00658, EC 4.2.1.11). Catalysed by enolase 1/2/3: eno (FH971_08035), FH971_14820.
3) 2-Phospho-D-glycerate <=> 3-Phospho-D-glycerate (R01518, EC 5.4.2.12). Catalysed by 2,3-bisphosphoglycerate-independent phosphoglycerate mutase: FH971_19635.
4) 3-Phospho-D-glycerate <=> 3-Phospho-D-glyceroyl phosphate. ATP + 3-Phospho-D-glycerate <=> ADP + 3-Phospho-D-glyceroyl phosphate (R01512, EC 2.7.2.3). Catalysed by phosphoglycerate kinase: FH971_16660.
5) 3-Phospho-D-glyceroyl phosphate <=> D-Glyceraldehyde 3-phosphate. D-Glyceraldehyde 3-phosphate + Orthophosphate + NAD+ <=> 3-Phospho-D-glyceroyl phosphate + NADH + H+ (R01061, EC 1.2.1.12). Catalysed by glyceraldehyde 3-phosphate dehydrogenase (phosphorylating): FH971_10270, gap (FH971_10280).
6) D-Glyceraldehyde 3-phosphate <=> Glycerone phosphate (R01015, EC 5.3.1.1). Catalysed by triosephosphate isomerase (TIM): FH971_15125.
7) Glycerone phosphate + D-Glyceraldehyde 3-phosphate <=> D-Fructose 1,6-bisphosphate. D-Fructose 1,6-bisphosphate <=> Glycerone phosphate + D-Glyceraldehyde 3-phosphate (R01068, EC 4.1.2.13). Catalysed by fructose-bisphosphate aldolase, class II: FH971_16655.
8) D-Fructose 1,6-bisphosphate => D-Fructose 6-phosphate. D-Fructose 1,6-bisphosphate + H2O <=> D-Fructose 6-phosphate + Orthophosphate (R00762, EC 3.1.3.11). Catalysed by fructose-1,6-bisphosphatase I: FH971_02545.

Pyruvate oxidation, pyruvate => acetyl-CoA (module M00307, complete in this genome):
1) Pyruvate + Thiamin diphosphate => 2-(alpha-Hydroxyethyl)thiamine diphosphate. Pyruvate + Thiamin diphosphate <=> 2-(alpha-Hydroxyethyl)thiamine diphosphate + CO2 (R00014, EC 1.2.4.1). Catalysed by pyruvate dehydrogenase E1 component: aceE (FH971_18945).
2) 2-(alpha-Hydroxyethyl)thiamine diphosphate + Enzyme N6-(lipoyl)lysine <=> [Dihydrolipoyllysine-residue acetyltransferase] S-acetyldihydrolipoyllysine + Thiamin diphosphate (R03270, EC 1.2.4.1). Catalysed by pyruvate dehydrogenase E1 component: aceE.
3) [Dihydrolipoyllysine-residue acetyltransferase] S-acetyldihydrolipoyllysine <=> Acetyl-CoA + Enzyme N6-(dihydrolipoyl)lysine. Acetyl-CoA + Enzyme N6-(dihydrolipoyl)lysine <=> CoA + [Dihydrolipoyllysine-residue acetyltransferase] S-acetyldihydrolipoyllysine (R02569, EC 2.3.1.12). Catalysed by pyruvate dehydrogenase E2 component (dihydrolipoyllysine-residue acetyltransferase): aceF (FH971_18940).
Alternative to steps 1-3: Pyruvate => Acetyl-CoA. Pyruvate + CoA + NAD+ <=> Acetyl-CoA + CO2 + NADH + H+ (R00209, EC 1.2.1.104). Catalysed by pyruvate dehydrogenase E1 component: aceE; dihydrolipoyl dehydrogenase: lpdA (FH971_18935); pyruvate dehydrogenase E2 component (dihydrolipoyllysine-residue acetyltransferase): aceF.
4) Enzyme N6-(dihydrolipoyl)lysine <=> Enzyme N6-(lipoyl)lysine. Enzyme N6-(dihydrolipoyl)lysine + NAD+ <=> Enzyme N6-(lipoyl)lysine + NADH + H+ (R07618, EC 1.8.1.4). Catalysed by dihydrolipoyl dehydrogenase: lpdA.

Glycolysis (Embden-Meyerhof pathway), glucose => pyruvate (module M00001, partly present):
1) alpha-D-Glucose => alpha-D-Glucose 6-phosphate. Reaction R01786 or R02189 or R09085. No gene is listed for this step.
2) alpha-D-Glucose 6-phosphate <=> D-Fructose 6-phosphate (R13199, EC 5.3.1.9). Catalysed by glucose-6-phosphate isomerase: FH971_05280.
3) D-Fructose 6-phosphate => D-Fructose 1,6-bisphosphate. Reaction R00756 or R05805. No gene is listed for this step.
4) D-Fructose 1,6-bisphosphate <=> Glycerone phosphate + D-Glyceraldehyde 3-phosphate. Reaction R01068 (FH971_16655), as in step 7 of module M00003.
5) Glycerone phosphate <=> D-Glyceraldehyde 3-phosphate. Reaction R01015 (FH971_15125), as in step 6 of module M00003.
6) D-Glyceraldehyde 3-phosphate <=> 3-Phospho-D-glyceroyl phosphate. Reaction R01061 (FH971_10270, gap), as in step 5 of module M00003.
7) 3-Phospho-D-glyceroyl phosphate <=> 3-Phospho-D-glycerate. Reaction R01512 (FH971_16660), as in step 4 of module M00003.
8) 3-Phospho-D-glycerate <=> 2-Phospho-D-glycerate. Reaction R01518 (FH971_19635), as in step 3 of module M00003.
9) 2-Phospho-D-glycerate <=> Phosphoenolpyruvate. Reaction R00658 (eno, FH971_14820), as in step 2 of module M00003.
10) Phosphoenolpyruvate => Pyruvate. ATP + Pyruvate <=> ADP + Phosphoenolpyruvate (R00200, EC 2.7.1.40). Catalysed by pyruvate kinase: pyk (FH971_10515).

Further reactions:
alpha-D-Glucose <=> beta-D-Glucose (R01602, EC 5.1.3.3). Catalysed by aldose 1-epimerase: FH971_18425.
alpha-D-Glucose 6-phosphate <=> beta-D-Glucose 6-phosphate (R02739, EC 5.1.3.15, 5.3.1.9). Catalysed by glucose-6-phosphate 1-epimerase: FH971_11535; glucose-6-phosphate isomerase: FH971_05280.
alpha-D-Glucose 6-phosphate <=> beta-D-Fructose 6-phosphate (R02740, EC 5.3.1.9). Catalysed by glucose-6-phosphate isomerase: FH971_05280.
Pyruvate <=> Phosphoenolpyruvate. ATP + Pyruvate + H2O <=> AMP + Phosphoenolpyruvate + Orthophosphate (R00199, EC 2.7.9.2). Catalysed by pyruvate, water dikinase: ppsA (FH971_11485).
Acetate => Acetyl-CoA. ATP + Acetate + CoA <=> AMP + Diphosphate + Acetyl-CoA (R00235, EC 6.2.1.1). Catalysed by acetyl-CoA synthetase: acs (FH971_12200).
Ethanol <=> Acetaldehyde. Ethanol + NAD+ <=> Acetaldehyde + NADH + H+ (R00754, EC 1.1.1.1). Catalysed by S-(hydroxymethyl)glutathione dehydrogenase / alcohol dehydrogenase: FH971_20315; acetaldehyde dehydrogenase / alcohol dehydrogenase: adhE (FH971_10475); alcohol dehydrogenase: yiaY (FH971_05845).
D-Glucose 1-phosphate <=> alpha-D-Glucose 6-phosphate (R00959, EC 5.4.2.2). Catalysed by phosphoglucomutase: FH971_10395.
D-Glucose => alpha-D-Glucose 6-phosphate. Protein N(pi)-phospho-L-histidine + D-Glucose <=> Protein histidine + alpha-D-Glucose 6-phosphate (R02738, EC 2.7.1.199). Catalysed by sugar PTS system EIIA component: FH971_08695; glucose PTS system EIICB or EIICBA component: FH971_13345.
Salicin => Salicin 6-phosphate. Protein N(pi)-phospho-L-histidine + Salicin <=> Protein histidine + Salicin 6-phosphate (R04394, EC 2.7.1.-). Catalysed by sugar PTS system EIIA component: FH971_08695.
Arbutin => Arbutin 6-phosphate. Protein N(pi)-phospho-L-histidine + Arbutin <=> Protein histidine + Arbutin 6-phosphate (R05132, EC 2.7.1.-). Catalysed by sugar PTS system EIIA component: FH971_08695.

Modules complete in this genome:
Glycolysis, core module involving three-carbon compounds (M00002)
Gluconeogenesis, oxaloacetate => fructose-6P (M00003)
Pyruvate oxidation, pyruvate => acetyl-CoA (M00307)
